Organism: Rattus norvegicus (translated from human by orthology)
Evidence: text mining, prediction, high-throughput screens or automatic expansion of pathway diagrams; not curated as such by hand

Text-mined or predicted regulation:
1. Transcription factors without a cited paper, each regulates transcription of [this gene product]: A0A8I5ZMQ8, Egr1, Esr1, Runx1, Tfap2c [PAZAR, DoRothEA confidence D]; Myc [ENCODE-proximal]

Target: Igsf7l1
Identifier: M0R8D0